Vitamin B2 metabolism in Anaerococcus tetradius ATCC 35098
Subsystem of AGORA2 Anaerococcus tetradius ATCC 35098, a genome-scale metabolic model of Anaerococcus tetradius ATCC 35098, version 2.01. It holds 10 reactions and 7 genes.

1. 3,4-Dihydroxy-2-butanone-4-phosphate synthase (DB4PS), EC 4.1.99.12
   D-ribulose 5-phosphate(2-) => 3,4-dihydroxy-2-butanone 4-phosphate + Formate + proton  (cytosol)
   Genes: HMPREF0077_RS02235 and HMPREF0077_RS02235

2. riboflavin synthase (RBFSa), EC 2.5.1.9
   4-(1-D-Ribitylamino)-5-aminouracil + 3,4-dihydroxy-2-butanone 4-phosphate => 6,7-Dimethyl-8-(1-D-ribityl)lumazine + 2 Water + hydrogenphosphate  (cytosol)
   Genes: HMPREF0077_RS02230

3. riboflavin synthase (RBFSb), EC 2.5.1.9
   2 6,7-Dimethyl-8-(1-D-ribityl)lumazine => 4-(1-D-Ribitylamino)-5-aminouracil + Riboflavin  (cytosol)
   Genes: HMPREF0077_RS02240

4. Riboflavin Kinase (RBFK), EC 2.7.1.26
   ATP + Riboflavin => ADP + FMN + proton  (cytosol)
   Genes: HMPREF0077_RS07160 and HMPREF0077_RS07160

5. FMN Adenylyltransferase (FMNAT), EC 2.7.7.2
   ATP + FMN + proton => Flavin adenine dinucleotide oxidized + Diphosphate  (cytosol)
   Genes: HMPREF0077_RS07160 and HMPREF0077_RS07160

6. Ferroxidase (FERO), EC 1.16.3.1
   4 Fe2+ + 4 proton + O2 => 4 Fe3+ + 2 Water  (cytosol)
   Genes: HMPREF0077_RS08655

7. GTP cyclohydrolase II (GTPCII), EC 3.5.4.25
   GTP + 3 Water => 2,5-Diamino-6-hydroxy-4-(5-phosphoribosylamino)-pyrimidine + Formate + 2 proton + Diphosphate  (cytosol)
   Genes: HMPREF0077_RS02235

8. diaminohydroxyphosphoribosylaminopyrimidine deaminase (DHPPDA), EC 3.5.4.26
   2,5-Diamino-6-hydroxy-4-(5-phosphoribosylamino)-pyrimidine + Water + proton => 5-Amino-6-(5-phosphoribosylamino)uracil + Ammonium  (cytosol)
   Genes: HMPREF0077_RS02245 and HMPREF0077_RS02245

9. 5-amino-6-(5-phosphoribosylamino)uracil reductase (APRAUR), EC 1.1.1.193
   5-Amino-6-(5-phosphoribosylamino)uracil + proton + Nicotinamide adenine dinucleotide phosphate - reduced => 5-Amino-6-(5-phosphoribitylamino)uracil + Nicotinamide adenine dinucleotide phosphate  (cytosol)
   Genes: HMPREF0077_RS02245

10. GTP diphosphokinase (GTPDPK), EC 2.7.6.5
   ATP + GTP => AMP + Guanosine 3-diphosphate 5-triphosphate + proton  (cytosol)
   Genes: HMPREF0077_RS01175

Genes: HMPREF0077_RS02245, HMPREF0077_RS02235, HMPREF0077_RS08655, HMPREF0077_RS07160, HMPREF0077_RS01175, HMPREF0077_RS02230, HMPREF0077_RS02240